Fatty acid degradation - Methanocaldococcus fervens
KEGG pathway mfe00071
Organism: Methanocaldococcus fervens (Prokaryotes > Archaea > Methanobacteriota > Methanocaldococcus)
The steps and any description are KEGG's general ones. This genome's genes are matched to them by orthology.
Class: Metabolism > Lipid metabolism

Reactions:
3-Oxohexanoyl-CoA <=> Butanoyl-CoA + Acetyl-CoA. Acetyl-CoA + Butanoyl-CoA <=> CoA + 3-Oxohexanoyl-CoA (R01177, EC 2.3.1.9). Catalysed by acetyl-CoA C-acetyltransferase: Mefer_1483.
Acetoacetyl-CoA <=> Acetyl-CoA. 2 Acetyl-CoA <=> CoA + Acetoacetyl-CoA (R00238, EC 2.3.1.9). Catalysed by acetyl-CoA C-acetyltransferase: Mefer_1483.
